Glycine biosynthesis in Mycolicibacterium chubuense

Class: Amino-acid biosynthesis. Proteins placed by automatic annotation (unreviewed entries).

Sub-pathway: glycine from L-serine
Step 1 of 1: glycine hydroxymethyltransferase (EC 2.1.2.1). Genes: glyA (MCHUDSM44219_03835, A0A0J6VWC4)
  (6R)-5,10-methylene-5,6,7,8-tetrahydrofolate + glycine + H2O = (6S)-5,6,7,8-tetrahydrofolate + L-serine [RHEA:15481]
